Organism: Aphanomyces euteiches. Proteins placed by automatic annotation (unreviewed entries).

Sub-pathway: N-formimidoyl-L-glutamate from L-histidine
Step 1 of 3: histidine ammonia-lyase (EC 4.3.1.3). Genes: Ae201684_016427 (A0A6G0WCU8)
  L-histidine = trans-urocanate + NH4(+) [RHEA:21232]
Step 2 of 3: urocanate hydratase (EC 4.2.1.49). Genes: Ae201684_007479 (A0A6G0X9A5)
  4-imidazolone-5-propanoate = trans-urocanate + H2O [RHEA:13101]
Step 3 of 3: imidazolonepropionase (EC 3.5.2.7). Genes: Ae201684_005181 (A0A6G0XFM3)
  4-imidazolone-5-propanoate + H2O = N-formimidoyl-L-glutamate [RHEA:23660]

Pathway: L-histidine degradation into L-glutamate (amino-acid degradation) in Aphanomyces euteiches.
